A KEGG organism pathway
Organism: Solidesulfovibrio magneticus (Prokaryotes > Bacteria > Thermodesulfobacteriota > Solidesulfovibrio)
Derived from the reference map by orthology, which does not show that the pathway is active here.

Reactions
- L-Alanine <=> D-Alanine (R00401, EC 5.1.1.1). Catalysed by alanine racemase: alr (DMR_17650).
- D-Alanine => D-Alanyl-D-alanine. ATP + 2 D-Alanine <=> ADP + Orthophosphate + D-Alanyl-D-alanine (R01150, EC 6.3.2.4). Catalysed by D-alanine-D-alanine ligase: ddl (DMR_20330).
- L-Aspartate <=> D-Aspartate (R00491, EC 5.1.1.13). Catalysed by aspartate racemase: DMR_02200.
- D-Glutamine => D-Glutamate. D-Glutamine + H2O <=> D-Glutamate + Ammonia (R01579, EC 3.5.1.2). Catalysed by phosphoribosylformylglycinamidine synthase subunit PurQ / glutaminase: purQ (DMR_25900).
- D-Glutamate => UDP-N-acetylmuramoyl-L-alanyl-D-glutamate. ATP + UDP-N-acetylmuramoyl-L-alanine + D-Glutamate <=> ADP + Orthophosphate + UDP-N-acetylmuramoyl-L-alanyl-D-glutamate (R02783, EC 6.3.2.9). Catalysed by UDP-N-acetylmuramoylalanine--D-glutamate ligase: murD (DMR_33290).
- L-Glutamate <=> D-Glutamate (R00260, EC 5.1.1.3). Catalysed by glutamate racemase: murI (DMR_07870).
- D-Serine <=> Pyruvate. D-Serine <=> Pyruvate + Ammonia (R00221, EC 4.3.1.18). Catalysed by D-serine dehydratase: dsdA (DMR_17260).
- LL-2,6-Diaminoheptanedioate <=> meso-2,6-Diaminoheptanedioate (R02735, EC 5.1.1.7). Catalysed by diaminopimelate epimerase: dapF (DMR_03800).
- meso-2,6-Diaminoheptanedioate => L-Lysine. meso-2,6-Diaminoheptanedioate <=> L-Lysine + CO2 (R00451, EC 4.1.1.20). Catalysed by diaminopimelate decarboxylase: DMR_21220, lysA (DMR_21290).

The pathway described above: D-Amino acid metabolism - Solidesulfovibrio magneticus
KEGG pathway dma00470
Class: Metabolism > Metabolism of other amino acids
